Nitrogen metabolism in Acetobacterium dehalogenans DSM 11527
Subsystem of EMBL GEMs Acetobacterium dehalogenans DSM 11527, a genome-scale metabolic model of Acetobacterium dehalogenans DSM 11527. It holds 4 reactions and 6 genes.
The model file names no subsystems; reactions are grouped by the subsystem or pathway that their identifiers have in BiGG, VMH, KEGG or MetaCyc, so a group may be only a fragment of its pathway.

1. GLYCL 2, EC 2.1.2.10
   CO2 + 5,10-Methylenetetrahydrofolate + NADH + Ammonium → Glycine + NAD+ + 5,6,7,8-Tetrahydrofolate  (cytosol)
   Genes: WP_026394084.1

2. NADH:flavorubredoxin oxidoreductase, EC 1.7.1.14
   H+ + NADH + 2 Nitric oxide → H2O + Nitrous oxide + NAD+  (cytosol)
   Genes: WP_026394286.1 and WP_026395547.1

3. Nitrous oxide reductase (nadh), EC 1.7.99.6
   H+ + Nitrous oxide + NADH → H2O + NAD+ + Nitrogen  (cytosol)

4. Nitric oxide reductase (rubredoxin)
   2 H+ + 2 Nitric oxide + 2 Rubredoxin reduced → H2O + Nitrous oxide + 2 Rubredoxin oxidized  (cytosol)
   Genes: (WP_026395427.1 and WP_051355607.1) or (WP_026395427.1 and WP_084504968.1)

Genes: WP_026394084.1, WP_026394286.1, WP_026395547.1, WP_026395427.1, WP_051355607.1, WP_084504968.1